Arginine and proline metabolism - Levilactobacillus koreensis
KEGG pathway lko00330
Organism: Levilactobacillus koreensis (Prokaryotes > Bacteria > Bacilli > Levilactobacillus)
Projected from a reference pathway through KEGG orthologs, so not all of it need apply to this organism.
Class: Metabolism > Amino acid metabolism

Reactions:
- (S)-1-Pyrroline-5-carboxylate <=> L-Proline. L-Proline + NADP+ <=> (S)-1-Pyrroline-5-carboxylate + NADPH + H+ (R01251, EC 1.5.1.2). Catalysed by pyrroline-5-carboxylate reductase: ABN16_02075.
- (S)-1-Pyrroline-5-carboxylate <=> L-Proline. L-Proline + NAD+ <=> (S)-1-Pyrroline-5-carboxylate + NADH + H+ (R01248, EC 1.5.1.2). Catalysed by pyrroline-5-carboxylate reductase: ABN16_02075.
- 4-Guanidinobutanamide => 4-Guanidinobutanoate. 4-Guanidinobutanamide + H2O <=> 4-Guanidinobutanoate + Ammonia (R03180, EC 3.5.1.4). Catalysed by amidase: ABN16_11425, ABN16_02615.
- Creatinine => N-Methylhydantoin. Creatinine + H2O <=> N-Methylhydantoin + Ammonia (R02922, EC 3.5.4.21). Catalysed by cytosine/creatinine deaminase: ABN16_08505.
- L-1-Pyrroline-3-hydroxy-5-carboxylate => Hydroxyproline. Hydroxyproline + NAD+ <=> L-1-Pyrroline-3-hydroxy-5-carboxylate + NADH + H+ (R03291, EC 1.5.1.2). Catalysed by pyrroline-5-carboxylate reductase: ABN16_02075.
- L-1-Pyrroline-3-hydroxy-5-carboxylate => Hydroxyproline. Hydroxyproline + NADP+ <=> L-1-Pyrroline-3-hydroxy-5-carboxylate + NADPH + H+ (R03293, EC 1.5.1.2). Catalysed by pyrroline-5-carboxylate reductase: ABN16_02075.
- Peptide => L-Proline. Peptide + H2O <=> L-Proline + Peptide (R00135, EC 3.4.11.5). Catalysed by proline iminopeptidase: ABN16_05275, ABN16_09210.
